LOC103321555 targets
Prunus mume, PlantRegMap

Product: NAC domain-containing protein 2
Method: promoter motif matches that lie in conserved elements or pass the FunTFBS conservation filter

Targets with a functional binding site (FunTFBS) (3):
LOC103320292, LOC103334302, LOC103337093

Targets with a motif in a conserved element (43):
LOC103318891, LOC103320261, LOC103320273, LOC103320582, LOC103320649, LOC103320698, LOC103321047, LOC103321579, LOC103321631, LOC103321677, LOC103323365, LOC103323366, LOC103324011, LOC103324356, LOC103324514, LOC103324633, LOC103329060, LOC103329852, LOC103330288, LOC103331404, LOC103331435, LOC103331550, LOC103332030, LOC103332034, LOC103332060,
LOC103333084, LOC103333302, LOC103333636, LOC103334241, LOC103335616, LOC103335679, LOC103335798, LOC103338130, LOC103338654, LOC103339386, LOC103339427, LOC103341833, LOC103342427, LOC103342607, LOC103342703, LOC103343475, LOC103343476, TRNAW-CCA
